Organism: Tauraco erythrolophus. Proteins placed by automatic annotation (unreviewed entries).

Sub-pathway: L-kynurenine from L-tryptophan
Step 1 of 2: tryptophan 2,3-dioxygenase (EC 1.13.11.11). Genes: TDO2 (N340_06133, A0A093E185)
  L-tryptophan + O2 = N-formyl-L-kynurenine [RHEA:24536]

Pathway: L-tryptophan degradation via kynurenine pathway (amino-acid degradation) in Tauraco erythrolophus.
